One subsystem of EMBL GEMs Pseudomonas saudimassiliensis, a genome-scale metabolic model of Pseudomonas saudimassiliensis: 4 reactions and 5 genes.
The model file names no subsystems; reactions are grouped by the subsystem or pathway that their identifiers have in BiGG, VMH, KEGG or MetaCyc, so a group may be only a fragment of its pathway.

1. Carboxyspermidine dehydrogenase, EC 1.5.1.43
   L-Aspartate 4-semialdehyde + H+ + NADPH + Putrescine => H2O + NADP+ + Carboxyspermidine  (cytosol)
   Genes: WP_044501247.1

2. Carboxynorspermidine decarboxylase, EC 4.1.1.96
   H+ + Carboxyspermidine => CO2 + Spermidine  (cytosol)
   Genes: WP_044501690.1

3. Ornithine transacetylase, EC 2.3.1.35
   N2-Acetyl-L-ornithine + L-Glutamate <=> N-Acetyl-L-glutamate + Ornithine  (cytosol)
   Genes: WP_044498538.1 or WP_044500145.1

4. Phosphoserine:homoserine phosphotransferase
   L-Homoserine + O-Phospho-L-serine => O-Phospho-L-homoserine + L-Serine  (cytosol)
   Genes: WP_044498659.1

Subsystem: Amino Acid Metabolism